Organism: Scedosporium apiospermum. Proteins placed by automatic annotation (unreviewed entries).

Member: tetrahydrofolate synthase (EC 6.3.2.17). Genes: SAPIO_CDS1294 (A0A084GF01)
  (6S)-5,6,7,8-tetrahydrofolyl-(gamma-L-Glu)(n) + L-glutamate + ATP = (6S)-5,6,7,8-tetrahydrofolyl-(gamma-L-Glu)(n+1) + ADP + phosphate + H(+) [RHEA:10580]
Other members. Genes: SAPIO_CDS10795 (A0A084FUK0)

Pathway: tetrahydrofolylpolyglutamate biosynthesis (cofactor biosynthesis) in Scedosporium apiospermum.
